Organism: Pelovirga terrestris. Proteins placed by automatic annotation (unreviewed entries).

Sub-pathway: L-glutamate from L-proline
Step 1 of 2: proline dehydrogenase (EC 1.5.5.2). Genes: ICT70_07985 (A0A8J6QLK4)
  L-proline + a quinone = (S)-1-pyrroline-5-carboxylate + a quinol + H(+) [RHEA:23784]
Step 2 of 2: L-glutamate gamma-semialdehyde dehydrogenase (EC 1.2.1.88). Genes: pruA (ICT70_07990, A0A8J6QUQ8)
  L-glutamate 5-semialdehyde + NAD(+) + H2O = L-glutamate + NADH + 2 H(+) [RHEA:30235]

Pathway: L-proline degradation into L-glutamate (amino-acid degradation) in Pelovirga terrestris.
